MapMan bin: Enzyme classification > EC_6 ligases > EC_6.5 ligase forming phosphoric ester bond
Species: Carpinus fangiana
Database: MapMan bin assignment (PLAZA 5.0)
Identifier: 50.6.5
Parent bin: Enzyme classification > EC_6 ligases

Genes assigned to this bin (1):
- Cfa026573
